Translation factors in Methylocapsa D3K7

Genome GCF_029855125.1 (Alphaproteobacteria); 11 of 21 orthologous groups present.

- TufA, Translation elongation factor EF-Tu, a GTPase (COG0050): QEV83_RS06400 (WP_280130386.1, 396 aa)
- Pth, Peptidyl-tRNA hydrolase (COG0193; EC 3.1.1.29): QEV83_RS15140 (WP_280128524.1, 197 aa)
  an N-acyl-L-alpha-aminoacyl-tRNA + H2O = an N-acyl-L-amino acid + a tRNA + H(+)
- PrfA, Protein chain release factor RF1 (COG0216): QEV83_RS16290 (WP_280128722.1, 363 aa)
- Efp, Translation elongation factor P (EF-P)/translation initiation factor 5A (eIF-5A) (COG0231): QEV83_RS07435 (WP_280130567.1, 189 aa), QEV83_RS19115 (WP_280129226.1, 188 aa)
- Tsf, Translation elongation factor EF-Ts (COG0264): QEV83_RS07105 (WP_280130507.1, 309 aa)
- InfC, Translation initiation factor IF-3 (COG0290): QEV83_RS11620 (WP_280127891.1, 175 aa)
- InfA, Translation initiation factor IF-1 (COG0361): QEV83_RS02050 (WP_135048479.1, 72 aa)
- FusA, Translation elongation factor EF-G, a GTPase (COG0480): QEV83_RS01885 (WP_280129604.1, 652 aa), QEV83_RS06395 (WP_280130385.1, 691 aa)
- InfB, Translation initiation factor IF-2, a GTPase (COG0532): QEV83_RS07180 (WP_280130522.1, 874 aa)
- PrfB, Protein chain release factor PrfB (COG1186): QEV83_RS12080 (WP_280127980.1, 141 aa), QEV83_RS14850 (WP_280128474.1, 376 aa)
- PrfC, Peptide chain release factor RF-3 (COG4108): QEV83_RS07260 (WP_280130537.1, 527 aa)
Not found in this genome: SUI1 (COG0023), SUI2 (COG1093), GCD2 (COG1184), eRF1 (COG1503), GCD7 (COG1601), TIF6 (COG1976), EFB1 (COG2092), SelB (COG3276), TEF1 (COG5256), GCD11 (COG5257)
